Organism: Vibrio ziniensis. Proteins placed by automatic annotation (unreviewed entries).

Member: glycine hydroxymethyltransferase (EC 2.1.2.1). Genes: glyA (G5S32_03860, A0A6G7CG97)
  (6R)-5,10-methylene-5,6,7,8-tetrahydrofolate + glycine + H2O = (6S)-5,6,7,8-tetrahydrofolate + L-serine [RHEA:15481]
Member: methylenetetrahydrofolate reductase (NADH) (EC 1.5.1.54); methylenetetrahydrofolate reductase [NAD(P)H] (EC 1.5.1.20). Genes: metF (G5S32_00930, A0A6G7CEX8)
  (6S)-5-methyl-5,6,7,8-tetrahydrofolate + NAD(+) = (6R)-5,10-methylene-5,6,7,8-tetrahydrofolate + NADH + H(+) [RHEA:19821]
Member: formate--tetrahydrofolate ligase (EC 6.3.4.3). Genes: fhs (G5S32_20750, A0A6G7CQI8)
  (6S)-5,6,7,8-tetrahydrofolate + formate + ATP = (6R)-10-formyltetrahydrofolate + ADP + phosphate [RHEA:20221]
Member: methylenetetrahydrofolate dehydrogenase (NADP(+)) (EC 1.5.1.5); methenyltetrahydrofolate cyclohydrolase (EC 3.5.4.9). Genes: folD (G5S32_09925, A0A6G7CJS2)
  (6R)-5,10-methylene-5,6,7,8-tetrahydrofolate + NADP(+) = (6R)-5,10-methenyltetrahydrofolate + NADPH [RHEA:22812]
  (6R)-5,10-methenyltetrahydrofolate + H2O = (6R)-10-formyltetrahydrofolate + H(+) [RHEA:23700]

Pathway: tetrahydrofolate interconversion (one-carbon metabolism) in Vibrio ziniensis.
